pyrimidine ribonucleosides salvage I

Organism: Citrus sinensis
Source: SweetorangeCyc enzyme list, placed on PMN pathways by enzyme name (computationally predicted pathway/genome database)

Identifier: PWY-7193
Pathway class: Pyrimidine Nucleotide Salvage
Part of: superpathway of pyrimidine ribonucleosides salvage
Linked pathways: CMP -> CMP phosphorylation; UMP -> UTP and CTP de novo biosynthesis
Evidence in the reference record: experimental

Summary (from the reference record of this pathway):
General Background The essential ribonucleoside triphosphates (UTP and CTP) can be synthesized either de novo (see superpathway of pyrimidine ribonucleotides de novo biosynthesis) or by utilizing free pyrimidine bases (uracil and cytosine) or their nucleosides (uridine and cytidine) by importing them from the environment. Both free bases and nucleosides can be imported into the cell by specialized transporters [PMID 8982282, 22616996, 22857534]. On the other hand, nucleotides (which are phosphorylated) can not be imported due to their negative charge, and thus can not be salvaged from the environment. Salvage is very important for many types of organisms and cells. Studies with the plant Arabidopsis thaliana showed that uracil salvage is necessary for early development [PMID 19563437] and that uridine salvage plays a crucial role in photoassimilate allocation and partioning [PMID 21828290]. The inability to salvage uracil caused a light-dependent dramatic pale-green to albino phenotype, dwarfism and the inability to produce viable progeny in loss-of-function mutants [PMID 19563437]. In mammals it is generally accepted that only the liver and kidney maintain de novo pyrimidine and purine synthesis, and supply other tissues and organs, including the brain, with pyrimidine nucleosides (mainly uridine) and purine nucleosides and bases for nucleotide synthesis [PMID 11782482, 15772079, 16769123]. Any of the pyrimidine bases and pyrimidine nucleosides can in theory serve as a total source of pyrimidine for ribonucleoside triphosphates biosynthesis (and subsequently for deoxyribonucleoside triphosphates synthesis). It is well documented that yeast prefer to salvage nucleobases, while animals prefer the salvage of nucleosides. About This Pathway The key enzyme in this salvage pathway is uridine-cytidine kinase (also known as uridine kinase, EC 2.7.1.48). This enzyme catalyzes the phosphorylation of the nucleosides uridine and cytidine to their monophosphate forms. The enzyme is found in archaea, bacteria, fungi, plants and animals, although some differences exists among the enzymes. For example, the enzyme from Escherichia coli prefers GTP as the phosphate donor [PMID 211379], while the mammalian enzyme prefers ATP. The enzymes from Arabidopsis thaliana are dual-domain proteins, with the second domain resembling EC 2.4.2.9, uracil phosphoribosyltransferase, although they were shown to lack such activity [PMID 19563437]. Another enzyme that participates in the salvage of nucleosides is cytidine deaminase (EC 3.5.4.5). It has been shown in Escherichia coli that exogenously supplied cytidine is not directly converted to CMP. Instead, a very active cytidine deaminase converts it rapidly to uridine, which is phosphorylated to UMP, and eventually converted to UTP and CTP. However, exogenously supplied cytidine will be phosphorylated to CMP if cytidine deaminase is blocked by mutation. This pathway was shown to be the exclusive pyrimidine ribonucleoside salvage pathway operating in potato tubers [PMID 12244448].

Reaction steps:
1. H+ + H2O + cytidine => uridine + ammonium (EC 3.5.4.5; CYTIDEAM2-RXN)
   enzyme: cytidine deaminase, encoded by ORANGE1.1G022046M.G
2. uridine + ATP => H+ + UMP + ADP (EC 2.7.1.48; URIDINEKIN-RXN)
   enzyme: uridine kinase, encoded by ORANGE1.1G006094M.G, ORANGE1.1G035513M.G, ORANGE1.1G021362M.G, ORANGE1.1G022183M.G, ORANGE1.1G002197M.G, ORANGE1.1G035086M.G, ORANGE1.1G019592M.G, ORANGE1.1G038045M.G
3. cytidine + ATP => CMP + ADP + H+ (EC 2.7.1.48, 2.7.1.213; CYTIKIN-RXN)
   no enzyme is linked to this step in the database

Genes (9): ORANGE1.1G022046M.G, ORANGE1.1G006094M.G, ORANGE1.1G035513M.G, ORANGE1.1G021362M.G, ORANGE1.1G022183M.G, ORANGE1.1G002197M.G, ORANGE1.1G035086M.G, ORANGE1.1G019592M.G, ORANGE1.1G038045M.G
